MapMan bin: Carbohydrate metabolism > fermentation > lactic acid fermentation > L-lactate dehydrogenase
Species: Asparagus officinalis
Database: MapMan bin assignment (PLAZA 5.0)
Identifier: 3.11.2.1
Parent bin: Carbohydrate metabolism > fermentation > lactic acid fermentation

Genes assigned to this bin (1):
- evm.TU.AsparagusV1_01.1966.V1.1
